A KEGG organism pathway
Organism: Daphnia pulicaria (Eukaryotes > Animals > other Arthropods > Crustaceans)
Derived from the reference map by orthology, which does not show that the pathway is active here.

Genes
* 124341496: aladin-like [K14320]
* 124311284: nucleoporin NUP42-like isoform X1 [K14321]
* Dbp80 (124348978): DEAD-box helicase Dbp80-like [K18655; EC 5.6.2.7]
* Rae1 (124311262): protein Rae1-like [K14298]
* Nup98-96 (124310834): nuclear pore complex protein Nup98-Nup96-like [K14297]
* mbo (124348889): nuclear pore complex protein Nup88-like [K14318]
* 124342541: E3 SUMO-protein ligase RanBP2-like isoform X1 [K12172; EC 2.3.2.-]
* RanGAP (124320311): ran GTPase-activating protein 1-like [K14319]
* lwr (124344237): SUMO-conjugating enzyme UBC9-B [K10577]
* 124328962: small ubiquitin-related modifier-like [K12160]
* Nup160 (124340630): nuclear pore complex protein Nup160-like [K14303]
* Nup75 (124325975): nuclear pore complex protein Nup85-like [K14304]
* Sec13 (124337113): protein SEC13 homolog [K14004]
* 124337690: protein SEC13 homolog [K14004]
* Nup107 (124332636): nuclear pore complex protein Nup107-like [K14301]
* Nup133 (124315120): nuclear pore complex protein Nup133-like [K14300]
* Nup44A (124338053): nucleoporin SEH1-like [K14299]
* Nup37 (124349883): nucleoporin Nup37-like [K14302]
* 124349361: protein ELYS-like isoform X1 [K25129]
* Nup58 (124320646): nucleoporin p58/p45-like isoform X1 [K14307]
* Nup54 (124343044): nuclear pore complex protein Nup54-like [K14308]
* Nup205 (124314396): nuclear pore complex protein Nup205-like [K14310]
* 124321162: nucleoporin NUP188-like [K14311]
* Nup154 (124336645): nuclear pore complex protein Nup155-like [K14312]
* 124327029: nuclear pore complex protein Nup93-like [K14309]
* Nup35 (124351471): nucleoporin NUP35-like [K14313]
* Ndc1 (124312102): nucleoporin NDC1-like [K14315]
* Gp210 (124331340): nuclear pore membrane glycoprotein 210-like [K14314]
* 124320411: transmembrane protein 33-like [K20724]
* 124337130: transmembrane protein 33-like isoform X1 [K20724]
* Mgtor (124340586): nucleoprotein TPR-like [K09291]
* 124335808: nuclear pore complex protein Nup50-like [K14295]
* 124313064: importin subunit alpha-5-like [K15043]
* 124342686: importin subunit alpha-5-like isoform X1 [K15043]
* Pen (124346603): importin subunit alpha-1-like [K15043]
* 124348634: importin subunit alpha-5-like [K15043]
* 124328519: importin subunit alpha-5-like isoform X1 [K15043]
* 124340515: importin subunit alpha-5-like isoform X1 [K15043]
* Kap-alpha3 (124336999): importin subunit alpha-3-like [K23583]
* Kap-alpha1 (124334422): importin subunit alpha-6-like [K15042]
* 124349028: uncharacterized protein LOC124349028 isoform X1 [K15042]
* Fs(2)Ket (124337888): importin subunit beta-1-like [K14293]
* 124310896: uncharacterized protein LOC124310896 isoform X1 [K14293]
* 124310897: uncharacterized protein LOC124310897 isoform X1 [K14293]
* 124329025: importin subunit beta-1-like [K14293]
* Tnpo (124327791): transportin-1-like [K18752]
* Tnpo-SR (124325894): transportin-3-like [K15436]
* 124312287: importin-4-like [K20221]
* Karybeta3 (124340824): importin-5-like [K20222]
* msk (124320239): importin-7-like [K20223]
* Ipo9 (124327502): importin-9-like isoform X1 [K20224]
* Impbeta11 (124312259): importin-11-like [K25201]
* cdm (124313985): importin-13-like [K25202]
* Snup (124336215): snurportin-1-like [K13151]
* 124312826: exportin-1-like [K14290]
* emb (124325983): exportin-1-like [K14290]
* Cse1 (124343146): exportin-2-like [K18423]
* 124312061: exportin-T-like [K14288]
* 124313979: exportin-4-like [K25203]
* 124338196: exportin-5-like [K14289]
* ebo (124321301): exportin-6-like [K25204]
* Ranbp16 (124337873): exportin-7-like isoform X1 [K18460]
* Ran (124337642): GTP-binding nuclear protein Ran [K07936]
* 124313076: elongation factor 1-alpha-like [K03231]
* 124313077: elongation factor 1-alpha [K03231]
* Phax (124312575): phosphorylated adapter RNA export protein-like [K14291]
* Cbp80 (124314008): nuclear cap-binding protein subunit 1-like [K12882]
* Cbp20 (124316572): nuclear cap-binding protein subunit 2-like [K12883]
* Nmd3 (124311132): 60S ribosomal export protein NMD3-like [K07562]
* tsu (124321173): RNA-binding protein 8A-like [K12876]
* mago (124350119): protein mago nashi homolog [K12877]
* 124336067: protein CASC3-like isoform X1 [K14323]
* 124343270: eukaryotic initiation factor 4A-III [K13025; EC 5.6.2.7]
* 124336035: apoptotic chromatin condensation inducer in the nucleus-like isoform X1 [K12875]
* Bin1 (124343354): histone deacetylase complex subunit SAP18-like [K14324]
* 124349878: RNA-binding protein with serine-rich domain 1-B-like isoform X1 [K14325]
* Pnn (124311256): pinin-like [K13114]
* Ref1 (124349944): THO complex subunit 4-like [K12881]
* Upf1 (124340819): regulator of nonsense transcripts 1-like [K14326; EC 5.6.2.5, 5.6.2.3]
* Upf2 (124320233): regulator of nonsense transcripts 2-like isoform X1 [K14327]
* Upf3 (124341668): regulator of nonsense transcripts 3B-like isoform X1 [K14328]
* 124321246: nuclear RNA export factor 1-like [K14284]
* 124334568: nuclear RNA export factor 1-like [K14284]
* Nxt1 (124342135): NTF2-related export protein 1-like [K14285]
* Hel25E (124328346): ATP-dependent RNA helicase WM6 [K12812; EC 5.6.2.7]
* 124312914: serine/arginine repetitive matrix protein 1-like isoform X1 [K13171]
* 124312916: serine/arginine repetitive matrix protein 1-like isoform X1 [K13171]
* Pym (124349076): partner of Y14 and mago-like [K14294]
* Hpr1 (124335865): THO complex subunit 1-like isoform X1 [K12878]
* 124342055: THO complex subunit 2-like [K12879]
* tho2 (124328987): THO complex subunit 2-like isoform X1 [K12879]
* thoc5 (124338089): THO complex subunit 5 homolog [K13174]
* thoc6 (124313216): THO complex subunit 6 homolog [K13175]
* thoc7 (124315625): THO complex subunit 7 homolog [K13176]
* tex (124349884): THO complex subunit 3-like [K12880]

The pathway described above: Nucleocytoplasmic transport - Daphnia pulicaria
KEGG pathway dpz03013
Class: Genetic Information Processing > Translation

The exchange of molecules between the nucleus and cytoplasm is mediated through nuclear pore complexes (NPCs) embedded in the nuclear envelope. The NPC is composed of highly conserved, distinct structural modules: the inner pore ring, the cytoplasmic and nuclear rings as well as the cytoplasmic filaments and the nuclear basket. Nuclear transport receptors (e.g. importins and exportins) mediate translocation of cargos through the NPC. Cargo proteins harbouring a nuclear export signal (NES) bind to exportins and Ran-GTP to form an export complex in the nucleoplasm. Nuclear export of bulk mRNA is provided by the non-karyopherin transport proteins TAP-p15 in a Ran-GTP-independent manner. Several EJC factors are known to function in mRNA export.

Related pathways
* mRNA surveillance pathway
